Pathway: Steroid biosynthesis - Methylotuvimicrobium buryatense
KEGG pathway mbur00100
Organism: Methylotuvimicrobium buryatense (Prokaryotes > Bacteria > other Gammaproteobacteria > Methylotuvimicrobium)
Derived from the reference map by orthology, which does not show that the pathway is active here.
Class: Metabolism > Lipid metabolism

## Reactions
- Obtusifoliol => 4alpha-Methyl-5alpha-ergosta-8,14,24(28)-trien-3beta-ol. Obtusifoliol + 3 [Reduced NADPH---hemoprotein reductase] + 3 Oxygen <=> 4alpha-Methyl-5alpha-ergosta-8,14,24(28)-trien-3beta-ol + Formate + 3 [Oxidized NADPH---hemoprotein reductase] + 4 H2O (R05731, EC 1.14.14.154). Catalysed by sterol 14alpha-demethylase: EQU24_17575.
- Isofucosterol => beta-Sitosterol. Isofucosterol + NADPH + H+ <=> beta-Sitosterol + NADP+ (R07488, EC 1.3.1.-). Catalysed by Delta24-sterol reductase: EQU24_21070.
- 24-Methylenecholesterol => Campesterol. 24-Methylenecholesterol + NADPH + H+ <=> Campesterol + NADP+ (R07493, EC 1.3.1.-). Catalysed by Delta24-sterol reductase: EQU24_21070.
- Squalene => (S)-2,3-Epoxysqualene. Squalene + Oxygen + [Reduced NADPH---hemoprotein reductase] <=> (S)-2,3-Epoxysqualene + [Oxidized NADPH---hemoprotein reductase] + H2O (R02874, EC 1.14.14.17). Catalysed by squalene monooxygenase: EQU24_17590.
- Lanosterol => 4,4-Dimethyl-5alpha-cholesta-8,14,24-trien-3beta-ol. Lanosterol + 3 [Reduced NADPH---hemoprotein reductase] + 3 Oxygen <=> 4,4-Dimethyl-5alpha-cholesta-8,14,24-trien-3beta-ol + Formate + 3 [Oxidized NADPH---hemoprotein reductase] + 4 H2O (R05640, EC 1.14.14.154). Catalysed by sterol 14alpha-demethylase: EQU24_17575.
- Zymosterol <=> 5alpha-Cholest-8-en-3beta-ol. Zymosterol + NADPH + H+ <=> 5alpha-Cholest-8-en-3beta-ol + NADP+ (R07498, EC 1.3.1.72). Catalysed by Delta24-sterol reductase: EQU24_21070.
- 24-Methylenecholesterol => 24-epi-Campesterol. 24-Methylenecholesterol + NADPH + H+ <=> 24-epi-Campesterol + NADP+ (R11096, EC 1.3.1.-). Catalysed by Delta24-sterol reductase: EQU24_21070.
- Lanosterol <=> 24,25-Dihydrolanosterol. Lanosterol + NADPH + H+ <=> 24,25-Dihydrolanosterol + NADP+ (R03689, EC 1.3.1.72). Catalysed by Delta24-sterol reductase: EQU24_21070.
- Lanosterol => 4,4-Dimethyl-5alpha-cholesta-8,14,24-trien-3beta-ol. Lanosterol + 6 Reduced ferredoxin + 6 H+ + 3 Oxygen <=> 4,4-Dimethyl-5alpha-cholesta-8,14,24-trien-3beta-ol + Formate + 6 Oxidized ferredoxin + 4 H2O (R12323, EC 1.14.15.36). Catalysed by sterol 14alpha-demethylase: EQU24_17575.
- 14-Demethyllanosterol <=> 4,4-Dimethyl-5alpha-cholesta-8-en-3beta-ol. 14-Demethyllanosterol + NADPH + H+ <=> 4,4-Dimethyl-5alpha-cholesta-8-en-3beta-ol + NADP+ (R07499, EC 1.3.1.72). Catalysed by Delta24-sterol reductase: EQU24_21070.
- 7-Dehydrodesmosterol <=> 7-Dehydrocholesterol. 7-Dehydrodesmosterol + NADPH + H+ <=> 7-Dehydrocholesterol + NADP+ (R07507, EC 1.3.1.72). Catalysed by Delta24-sterol reductase: EQU24_21070.
- Lathosterol <=> 5alpha-Cholesta-7,24-dien-3beta-ol. Lathosterol + NADP+ <=> 5alpha-Cholesta-7,24-dien-3beta-ol + NADPH + H+ (R05703, EC 1.3.1.72). Catalysed by Delta24-sterol reductase: EQU24_21070.
- Cholesterol <=> Desmosterol. Cholesterol + NADP+ <=> Desmosterol + H+ + NADPH (R01457, EC 1.3.1.72). Catalysed by Delta24-sterol reductase: EQU24_21070.
